Butanoate metabolism - Butyrivibrio hungatei
KEGG pathway bhu00650
Organism: Butyrivibrio hungatei (Prokaryotes > Bacteria > Clostridia > Butyrivibrio)
The steps and any description are KEGG's general ones. This genome's genes are matched to them by orthology.
Class: Metabolism > Carbohydrate metabolism

## Reactions
  Acetyl-CoA <=> Acetoacetyl-CoA. 2 Acetyl-CoA <=> CoA + Acetoacetyl-CoA (R00238, EC 2.3.1.9). Catalysed by acetyl-CoA C-acetyltransferase: bhn_I2215, bhn_I2226.
  Acetone <=> Propan-2-ol. Acetone + NADPH + H+ <=> Propan-2-ol + NADP+ (R01550, EC 1.1.1.80). Catalysed by isopropanol dehydrogenase (NADP+): bhn_I0300.
  Pyruvate => Acetyl-CoA. Acetyl-CoA + Formate <=> CoA + Pyruvate (R00212, EC 2.3.1.54). Catalysed by formate C-acetyltransferase: bhn_I0124.
  Pyruvate => (S)-2-Acetolactate. (S)-2-Acetolactate + CO2 <=> 2 Pyruvate (R00226, EC 2.2.1.6). Catalysed by acetolactate synthase I/II/III large subunit: bhn_I1564, bhn_I2266, bhn_I1463; acetolactate synthase I/III small subunit: bhn_I1559, bhn_I1563.
  Pyruvate => Acetyl-CoA. 2 Reduced ferredoxin + Acetyl-CoA + CO2 + 2 H+ <=> 2 Oxidized ferredoxin + Pyruvate + CoA (R01196, EC 1.2.7.1). Catalysed by pyruvate-ferredoxin/flavodoxin oxidoreductase: bhn_I2528.
  Butanoyl-CoA <=> Butanoylphosphate. Butanoyl-CoA + Orthophosphate <=> CoA + Butanoylphosphate (R01174, EC 2.3.1.19). Catalysed by phosphate butyryltransferase: bhn_I0574.
  Butanoyl-CoA => Crotonoyl-CoA. Butanoyl-CoA + FAD <=> FADH2 + Crotonoyl-CoA (R01175, EC 1.3.8.1). Catalysed by butyryl-CoA dehydrogenase: bhn_I2223.
  Butanoic acid <=> Butanoylphosphate. ATP + Butanoic acid <=> ADP + Butanoylphosphate (R01688, EC 2.7.2.7). Catalysed by butyrate kinase: bhn_I0575.
  Crotonoyl-CoA <=> (S)-3-Hydroxybutanoyl-CoA. (S)-3-Hydroxybutanoyl-CoA <=> Crotonoyl-CoA + H2O (R03026, EC 4.2.1.150). Catalysed by short-chain-enoyl-CoA hydratase: bhn_I2225.
  (S)-3-Hydroxybutanoyl-CoA <=> Acetoacetyl-CoA. (S)-3-Hydroxybutanoyl-CoA + NADP+ <=> Acetoacetyl-CoA + NADPH + H+ (R01976, EC 1.1.1.157). Catalysed by 3-hydroxybutyryl-CoA dehydrogenase: bhn_I2224.
  (R)-3-Hydroxybutanoyl-CoA <=> Crotonoyl-CoA. (R)-3-Hydroxybutanoyl-CoA <=> Crotonoyl-CoA + H2O (R03027, EC 4.2.1.55). Catalysed by 3-hydroxybutyryl-CoA dehydratase: bhn_I0459.
  Glutaconyl-1-CoA => Crotonoyl-CoA. Glutaconyl-1-CoA <=> Crotonoyl-CoA + CO2 (R03028, EC 1.3.8.6, 7.2.4.5). Catalysed by carboxybiotin decarboxylase: bhn_I1151; glutaconyl-CoA/methylmalonyl-CoA decarboxylase subunit gamma: bhn_I1150; glutaconyl-CoA/methylmalonyl-CoA decarboxylase subunit delta: bhn_I1149.
